# ECM-receptor interaction - Pituophis catenifer annectens (San Diego gophersnake)
KEGG pathway pcae04512
Organism: Pituophis catenifer annectens (San Diego gophersnake) (Eukaryotes > Animals > Reptiles > Squamata)
Derived from the reference map by orthology, which does not show that the pathway is active here.
Class: Environmental Information Processing > Signaling molecules and interaction

Interactions and regulation (reference wiring, genes placed by orthology):
  Key: -> activation, -| inhibition, => induced expression, =| repressed expression, --- binding, -+- dissociation, ..> indirect effect, -/- lost interaction, ... state change.
  COL2A1 group (COL2A1, COL4A2, COL4A1, COL4A3, COL4A4, COL4A5, COL4A6, COL6A2, COL6A3, COL6A1, COL9A1, COL9A3, COL9A2) -> ITGA1
  LAMC1 group (LAMC1, LAMB1, LAMA2, LAMA1, LAMA5, LAMA3, LAMA4, LAMB2, LAMB3, LAMB4, LAMC2, LAMC3, 139310180 [LAMB2]) -> ITGA1
  COL2A1 group -> ITGA2
  LAMC1 group -> ITGA2
  FN1 -> ITGAV
  VWF -> ITGAV
  139320157 [SPP1] -> ITGAV
  IBSP -> ITGAV
  COL2A1 group -> SDC1/SDC4
  FN1 -> SDC1/SDC4
  CHAD -> ITGA2
  TNXB group (TNXB, TNN, TNR, TNC) -> ITGAV
  THBS1 group (THBS1, COMP, THBS4, THBS2, THBS3) -> ITGAV
  THBS1 group -> SDC1/SDC4
  TNXB group -> SDC1/SDC4
  LAMC1 group -> SV2C/SV2A/SV2B
  FN1 -> ITGA4
  139320157 [SPP1] -> ITGA4
  COL2A1 group -> ITGA10
  COL2A1 group -> ITGA11
  FN1 -> ITGAV
  IBSP -> the complex of ITGAV + ITGB5
  139320157 [SPP1] -> the complex of ITGAV + ITGB5
  FN1 -> the complex of ITGB6 + ITGAV
  THBS1 group -> CD36
  VWF -> the complex of GP1BB + GP1BA + 139318256 [GP5]
  FN1 -> ITGA5
  LAMC1 group -> ITGA6
  139320157 [SPP1] -> ITGAV
  TNXB group -> the complex of ITGB6 + ITGAV
  COL2A1 group -> ITGAV
  FN1 -> ITGAV
  LAMC1 group -> ITGAV
  LAMC1 group -> DAG1
  AGRN -> DAG1
  HSPG2 -> DAG1
  THBS1 group -> CD47
  LAMC1 group -> ITGA7
  FN1 -> the complex of ITGA4 + ITGB7
  LAMC1 group -> the complex of ITGB4 + ITGA6
  HMMR is linked to Hyaluronic acid via Hyaluronic acid

Genes:
  VWF (139319143): (RefSeq) von Willebrand factor [K03900]
  COMP (139308328): (RefSeq) cartilage oligomeric matrix protein [K04659]
  THBS4 (139311413): (RefSeq) thrombospondin-4 [K04659]
  THBS2 (139322180): (RefSeq) thrombospondin-2 [K04659]
  THBS3 (139322458): (RefSeq) thrombospondin-3 [K04659]
  LAMC1 (139314935): laminin, gamma 1 [K05635]
  LAMB1 (139318976): laminin, beta 1 [K05636]
  LAMA2 (139308284): laminin, alpha 1/2 [K05637]
  LAMA1 (139314970): laminin, alpha 1/2 [K05637]
  FN1 (139309078): (RefSeq) fibronectin isoform X1 [K05717]
  COL4A2 (139309056): (RefSeq) collagen alpha-2(IV) chain [K06237]
  COL4A1 (139309057): (RefSeq) collagen alpha-1(IV) chain [K06237]
  COL4A3 (139317840): (RefSeq) collagen alpha-3(IV) chain [K06237]
  COL4A4 (139317860): (RefSeq) collagen alpha-4(IV) chain [K06237]
  COL4A5 (139322870): (RefSeq) collagen alpha-5(IV) chain [K06237]
  COL4A6 (139322871): (RefSeq) collagen alpha-6(IV) chain [K06237]
  COL6A2 (139309068): (RefSeq) collagen alpha-2(VI) chain isoform X1 [K06238]
  COL6A3 (139309070): (RefSeq) LOW QUALITY PROTEIN: collagen alpha-3(VI) chain [K06238]
  COL6A1 (139309179): (RefSeq) collagen alpha-1(VI) chain [K06238]
  LAMA5 (139315103): laminin, alpha 3/5 [K06240]
  LAMA3 (139315859): laminin, alpha 3/5 [K06240]
  LAMA4 (139323773): laminin, alpha 4 [K06241]
  139310180: laminin, beta 2 [K06243]
  LAMB2 (139312189): laminin, beta 2 [K06243]
  LAMB3 (139314235): laminin, beta 3 [K06244]
  LAMB4 (139319041): laminin, beta 4 [K06245]
  LAMC2 (139313807): laminin, gamma 2 [K06246]
  LAMC3 (139325693): laminin, gamma 3 [K06247]
  CHAD (139310490): chondroadherin [K06248]
  RELN (139319746): reelin [K06249; EC 3.4.21.-]
  139320157: secreted phosphoprotein 1 [K06250]
  TNXB (139311992): tenascin [K06252]
  TNN (139313774): tenascin [K06252]
  TNR (139313776): tenascin [K06252]
  TNC (139325886): tenascin [K06252]
  IBSP (139320481): integrin binding sialoprotein [K06253]
  AGRN (139326167): agrin [K06254]
  HSPG2 (139326105): (RefSeq) basement membrane-specific heparan sulfate proteoglycan core protein [K06255]
  SDC1 (139325748): syndecan 1 [K06257]
  SV2C (139311398): MFS transporter, VNT family, synaptic vesicle glycoprotein 2 [K06258]
  SV2A (139322456): MFS transporter, VNT family, synaptic vesicle glycoprotein 2 [K06258]
  SV2B (139323875): MFS transporter, VNT family, synaptic vesicle glycoprotein 2 [K06258]
  CD36 (139325955): (RefSeq) platelet glycoprotein 4 [K06259]
  139318256: platelet glycoprotein V [K06260]
  GP1BA (139324906): platelet glycoprotein Ib alpha chain [K06261]
  GP1BB (139322207): platelet glycoprotein Ib beta chain [K06262]
  DAG1 (139312382): dystroglycan 1 [K06265]
  CD47 (139316910): CD47 antigen (Rh-related antigen, integrin-associated signal transducer) [K06266]
  HMMR (139310243): hyaluronan-mediated motility receptor [K06267]
  ITGA1 (139311461): (RefSeq) integrin alpha-1 [K06480]
  ITGA2 (139310400): (RefSeq) integrin alpha-2 [K06481]
  ITGA4 (139327158): (RefSeq) integrin alpha-4 [K06483]
  ITGA5 (139310770): (RefSeq) integrin alpha-5 [K06484]
  ITGA6 (139327181): (RefSeq) integrin alpha-6 isoform X1 [K06485]
  ITGAV (139315312): (RefSeq) integrin alpha-V [K06487]
  ITGB4 (139310458): (RefSeq) integrin beta-4 [K06525]
  ITGA7 (139312738): (RefSeq) integrin alpha-7 isoform X1 [K06583]
  ITGA10 (139322406): integrin alpha 10 [K06586]
  ITGA11 (139324131): integrin alpha 11 [K06587]
  ITGB5 (139327283): integrin beta 5 [K06588]
  ITGB6 (139327222): (RefSeq) integrin beta-6 [K06589]
  ITGB7 (139310749): (RefSeq) integrin beta-7 [K06590]
  NPNT (139320177): nephronectin [K06824]
  COL9A1 (139308609): collagen type IX alpha [K08131]
  COL9A3 (139314485): collagen type IX alpha [K08131]
  COL9A2 (139320952): collagen type IX alpha [K08131]
  SDC4 (139315430): syndecan 4 [K16338]
  THBS1 (139314507): thrombospondin 1 [K16857]
  COL2A1 (139310757): collagen type II alpha [K19719]
  FRAS1 (139320734): extracelluar matrix protein FRAS1 [K23379]
  FREM1 (139313169): FRAS1-related extracelluar matrix protein 1/2 [K23380]
